# Solute transport > carrier-mediated transport > IT superfamily > proton:sodium cation antiporter (NHD)

Organism: Chenopodium quinoa
Source: MapMan bin assignment (MapMan store resource 546)

Genes assigned to this bin (2):
- aur62010284-ra
- aur62039105-ra

Identifier: 24.2.7.3
Parent bin: Solute transport > carrier-mediated transport > IT superfamily
